Organism: Mus musculus (translated from human by orthology)
Evidence: text mining, prediction, high-throughput screens or automatic expansion of pathway diagrams; not curated as such by hand

Text-mined or predicted regulation:
1. Transcription factors without a cited paper, each regulates transcription of [this gene product]: Egr1 [PAZAR, DoRothEA confidence D]

Target: Syce1
Identifier: Q9D495
Protein name: Synaptonemal complex central element protein 1